Organism: Allomyces macrogynus ATCC 38327. Proteins placed by automatic annotation (unreviewed entries).

Sub-pathway: UMP from uridine
Step 1 of 1: uridine/cytidine kinase (EC 2.7.1.48). Genes: AMAG_13118 (A0A0L0SZJ6)
  uridine + ATP = UMP + ADP + H(+) [RHEA:16825]
  cytidine + ATP = CMP + ADP + H(+) [RHEA:24674]

Not placed at a step:
Other members. Genes: AMAG_12961 (A0A0L0T129), AMAG_14146 (A0A0L0T4E6)

Pathway: UMP biosynthesis via salvage pathway (pyrimidine metabolism) in Allomyces macrogynus ATCC 38327.
